MapMan bin: Lipid metabolism > lipid degradation > sphingolipid degradation > ceramidase activities > alkaline ceramidase (ACER)
Species: Oropetium thomaeum
Database: MapMan bin assignment (PLAZA 5.0)
Identifier: 5.7.5.2.2
Parent bin: Lipid metabolism > lipid degradation > sphingolipid degradation > ceramidase activities

Genes assigned to this bin (1):
- Ot_Chr4_g08108
